NAD(+) biosynthesis in Metamycoplasma phocicerebrale

Class: Cofactor biosynthesis. Proteins placed by automatic annotation (unreviewed entries).

Sub-pathway: nicotinate D-ribonucleotide from nicotinate
Step 1 of 1: nicotinate phosphoribosyltransferase (EC 6.3.4.21); nicotinate-nucleotide diphosphorylase (carboxylating) (EC 2.4.2.19). Genes: DMC14_001085 (A0A3Q9V907)
  5-phospho-alpha-D-ribose 1-diphosphate + nicotinate + ATP + H2O = nicotinate beta-D-ribonucleotide + ADP + phosphate + diphosphate [RHEA:36163]
  nicotinate beta-D-ribonucleotide + CO2 + diphosphate = quinolinate + 5-phospho-alpha-D-ribose 1-diphosphate + 2 H(+) [RHEA:12733]

Sub-pathway: deamido-NAD(+) from nicotinate D-ribonucleotide
Step 1 of 1: nicotinate-nucleotide adenylyltransferase (EC 2.7.7.18). Genes: nadD (DMC14_001520, A0A3T0TTQ0)
  nicotinate beta-D-ribonucleotide + ATP + H(+) = deamido-NAD(+) + diphosphate [RHEA:22860]

Sub-pathway: NAD(+) from deamido-NAD(+) (ammonia route)
Step 1 of 1: NAD(+) synthase (EC 6.3.1.5). Genes: nadE (DMC14_001710, A0A3T0TTW4)
  deamido-NAD(+) + NH4(+) + ATP = AMP + diphosphate + NAD(+) + H(+) [RHEA:21188]
